Methylamine degradation in Tianweitania sediminis

Class: One-carbon metabolism. Proteins placed by automatic annotation (unreviewed entries).

Other members. Genes: J5Y06_09245 (A0A8J7UKZ3)
